# RNA processing > RNA export > TREX/THO ribonucleoparticle (RNP) trafficking complex > regulatory protein (SDE5)

Organism: Physcomitrium patens
Source: MapMan bin assignment (MapMan store resource 542)

Genes assigned to this bin (1):
- pp3c15_15290v3.1

Identifier: 16.3.2.5
Parent bin: RNA processing > RNA export > TREX/THO ribonucleoparticle (RNP) trafficking complex
